1,2-propanediol degradation in Rhodobacter aestuarii

Class: Polyol metabolism. Proteins placed by automatic annotation (unreviewed entries).

Member: phosphate propanoyltransferase (EC 2.3.1.222). Genes: SAMN05421580_11234 (A0A1N7PZW9)
  propanoyl-CoA + phosphate = propanoyl phosphate + CoA [RHEA:28046]
